Organism: Digitaria exilis
Source: MapMan bin assignment (PLAZA 5.0)

Genes assigned to this bin (13):
Dexi1A01G0012040, Dexi1B01G0011990, Dexi2B01G0019320, Dexi3A01G0014850, Dexi3B01G0015040, Dexi4A01G0011450, Dexi4A01G0013780, Dexi4B01G0013820, Dexi5A01G0012450, Dexi5B01G0012740, Dexi6A01G0015760, Dexi7A01G0022280, Dexi7B01G0023050

MapMan bin: Multi-process regulation > phosphatidylinositol and inositol phosphate system > biosynthesis > phosphatidylinositol kinase activities > phosphatidylinositol 4-kinase activities > phosphatidylinositol 4-kinase (PI4K-gamma)
Identifier: 27.5.1.4.2.3
Parent bin: Multi-process regulation > phosphatidylinositol and inositol phosphate system > biosynthesis > phosphatidylinositol kinase activities > phosphatidylinositol 4-kinase activities
